# KIR3DL1
Organism: Homo sapiens

Predicted complexes listed under this subunit:
1. KIR3DL1, KIR2DS2, KIR2DS1 [hu.MAP3]
2. KIR3DL1, KIR2DS2, KIR2DS5, KIR2DS1 [hu.MAP2, hu.MAP3]